Nucleotide Salvage Pathway in Actinomadura kijaniata NBRC 14229
Subsystem of EMBL GEMs Actinomadura kijaniata NBRC 14229, a genome-scale metabolic model of Actinomadura kijaniata NBRC 14229. It holds 110 reactions and 84 genes.
The model file names no subsystems; reactions are grouped by the subsystem or pathway that their identifiers have in BiGG, VMH, KEGG or MetaCyc, so a group may be only a fragment of its pathway.

1. Adenylate kinase (ADK1), EC 2.7.4.3
   AMP + ATP <-> 2 ADP  (cytosol)
   Genes: WP_067812723.1 or WP_067822830.1

2. Adentylate kinase (GTP) (ADK3), EC 2.7.4.4
   AMP + GTP <-> ADP + GDP  (cytosol)
   Genes: WP_067812723.1 or WP_067822830.1

3. Adenylate cyclase (ADNCYC), EC 4.6.1.1
   ATP -> CAMP + Diphosphate  (cytosol)
   Genes: WP_067832315.1 or WP_083999989.1 or WP_084000837.1

4. 3',5'-cyclic-nucleotide phosphodiesterase (PDE1), EC 3.1.4.53
   CAMP + H2O -> AMP + H+  (cytosol)
   Genes: WP_067822821.1

5. ADPribose diphosphatase (ADPRDP), EC 3.6.1.13
   ADPribose + H2O -> AMP + 2 H+ + Alpha-D-Ribose 5-phosphate  (cytosol)
   Genes: WP_067813421.1 or WP_067829691.1 or WP_067831554.1 or WP_067831942.1 or WP_084000078.1

6. Ap4A synthetase (AP4AS), EC 2.7.7
   2 ATP + H+ -> P1,P4-Bis(5'-adenosyl) tetraphosphate + Diphosphate  (cytosol)
   Genes: WP_083999415.1

7. Ap4A hydrolase (AP4AH), EC 3.6.1.41
   P1,P4-Bis(5'-adenosyl) tetraphosphate + H2O -> 2 ADP + 2 H+  (cytosol)
   Genes: WP_067827106.1

8. ATP amine hydrolysis (spontaneous) (ATPHs), EC 3.5.4.18
   ATP + H+ + H2O -> ITP + Ammonium  (cytosol)
   Genes: none (spontaneous)

9. Adentylate kinase (ITP) (ADK4)
   AMP + ITP <-> ADP + IDP  (cytosol)
   Genes: WP_067812723.1 or WP_067822830.1

10. Nucleoside-triphosphatase (ITP) (NTP10), EC 3.6.1.5
   H2O + ITP -> H+ + IDP + Phosphate  (cytosol)
   Genes: WP_067819470.1 or WP_067823413.1

11. Nucleoside triphosphate pyrophosphorylase (itp) (NTPP9), EC 3.6.1.8
   H2O + ITP -> H+ + IMP + Diphosphate  (cytosol)
   Genes: WP_067822351.1

12. 5'-nucleotidase (IMP) (NTD11), EC 3.1.3.5
   H2O + IMP -> Inosine + Phosphate  (cytosol)
   Genes: WP_084000669.1

13. Inosine hydrolase (INSH), EC 3.2.2.8
   H2O + Inosine -> Hypoxanthine + D-Ribose  (cytosol)
   Genes: WP_067831726.1 or WP_084000342.1

14. Hypoxanthine dehydrogenase (HXAND), EC 1.17.1.4
   H2O + Hypoxanthine + NAD+ -> H+ + NADH + Xanthine  (cytosol)
   Genes: WP_067812758.1 or WP_067826756.1 or WP_067832337.1

15. Purine-nucleoside phosphorylase (Xanthosine) (PUNP7), EC 2.4.2.1
   Phosphate + Xanthosine <-> Alpha-D-Ribose 1-phosphate + Xanthine  (cytosol)
   Genes: WP_067826252.1

16. Purine-nucleoside phosphorylase (Adenosine) (PUNP1), EC 2.4.2.1
   Adenosine + Phosphate <-> Adenine + Alpha-D-Ribose 1-phosphate  (cytosol)
   Genes: WP_067826252.1

17. Adenine deaminase (ADD), EC 3.5.4.2
   Adenine + H+ + H2O -> Hypoxanthine + Ammonium  (cytosol)
   Genes: WP_067813614.1

18. Hypoxanthine phosphoribosyltransferase (Hypoxanthine) (HXPRT), EC 2.4.2.8
   Hypoxanthine + 5-Phospho-alpha-D-ribose 1-diphosphate -> IMP + Diphosphate  (cytosol)
   Genes: WP_067825400.1 or WP_067832845.1

19. Purine-nucleoside phosphorylase (Inosine) (PUNP5), EC 2.4.2.15
   Inosine + Phosphate <-> Hypoxanthine + Alpha-D-Ribose 1-phosphate  (cytosol)
   Genes: WP_067826252.1

20. Purine-nucleoside phosphorylase (Deoxyinosine) (PUNP6), EC 2.4.2.4
   Deoxyinosine + Phosphate <-> 2-Deoxy-D-ribose 1-phosphate + Hypoxanthine  (cytosol)
   Genes: WP_067826252.1

21. Purine-nucleoside phosphorylase (Deoxyadenosine) (PUNP2), EC 2.4.2.1
   Deoxyadenosine + Phosphate <-> 2-Deoxy-D-ribose 1-phosphate + Adenine  (cytosol)
   Genes: WP_067826252.1

22. Purine-nucleoside phosphorylase (Deoxyguanosine) (PUNP4), EC 2.4.2.4
   Deoxyguanosine + Phosphate <-> 2-Deoxy-D-ribose 1-phosphate + Guanine  (cytosol)
   Genes: WP_067826252.1

23. Thymidine phosphorylase (TMDPP), EC 2.4.2.4
   Phosphate + Thymidine <-> 2-Deoxy-D-ribose 1-phosphate + Thymine  (cytosol)
   Genes: WP_067823965.1

24. Guanine deaminase (GUAD), EC 3.5.4.3
   Guanine + H+ + H2O -> Ammonium + Xanthine  (cytosol)
   Genes: WP_067811119.1 or WP_067814144.1 or WP_067814545.1

25. Xanthine dehydrogenase (XAND), EC 1.17.1.4
   H2O + NAD+ + Xanthine -> H+ + NADH + Urate  (cytosol)
   Genes: WP_067811742.1 or WP_067812758.1 or WP_067826756.1 or WP_067832337.1

26. Xanthine phosphoribosyltransferase (XPPT), EC 2.4.2.8
   5-Phospho-alpha-D-ribose 1-diphosphate + Xanthine -> Diphosphate + Xanthosine 5'-phosphate  (cytosol)
   Genes: WP_067832845.1

27. 5'-nucleotidase (XMP) (NTD10), EC 3.1.3.5
   H2O + Xanthosine 5'-phosphate -> Phosphate + Xanthosine  (cytosol)
   Genes: WP_084000669.1

28. Xanthosine hydrolase (XTSNH), EC 3.2.2.1
   H2O + Xanthosine -> D-Ribose + Xanthine  (cytosol)
   Genes: WP_084000342.1

29. Guanine phosphoribosyltransferase (GUAPRT), EC 2.4.2.8
   Guanine + 5-Phospho-alpha-D-ribose 1-diphosphate -> GMP + Diphosphate  (cytosol)
   Genes: WP_067815520.1 or WP_067825400.1 or WP_067832845.1

30. Guanylate kinase (GMP:ATP) (GK1), EC 2.7.4.8
   ATP + GMP <-> ADP + GDP  (cytosol)
   Genes: WP_067811359.1

31. 5'-nucleotidase (GMP) (NTD9), EC 3.1.3.5
   GMP + H2O -> Guanosine + Phosphate  (cytosol)
   Genes: WP_084000669.1

32. Purine-nucleoside phosphorylase (Guanosine) (PUNP3), EC 2.4.2.15
   Guanosine + Phosphate <-> Guanine + Alpha-D-Ribose 1-phosphate  (cytosol)
   Genes: WP_067826252.1

33. Adenine phosphoribosyltransferase (ADPT), EC 2.4.2.8
   Adenine + 5-Phospho-alpha-D-ribose 1-diphosphate -> AMP + Diphosphate  (cytosol)
   Genes: WP_067815520.1

34. Cytosine deaminase (CSND), EC 3.5.4.1
   Cytosine + H+ + H2O -> Ammonium + Uracil  (cytosol)
   Genes: WP_067821218.1 or WP_067831094.1

35. Pyrimidine oxygenase (PYROX)
   H+ + NADH + O2 + Uracil -> NAD+ + Ureidoacrylate peracid  (cytosol)
   Genes: WP_067828462.1 and WP_067833189.1

36. Peroxyureidoacrylate hydrolase (URACPAH), EC 3.5.1.110
   H2O + Ureidoacrylate peracid -> Carbamate + H+ + Peroxyaminoacrylate  (cytosol)
   Genes: WP_067819457.1 or WP_067821472.1

37. Carbamate deaminase (CBMD), EC 4.2.1.104
   Carbamate + 2 H+ -> CO2 + Ammonium  (cytosol)
   Genes: none (spontaneous)

38. Peroxyaminoacrylate reductase (POAACR)
   NADH + Peroxyaminoacrylate -> 3-Aminoacrylate + H2O + NAD+  (cytosol)
   Genes: WP_067829900.1

39. 3-aminoacrylate hydrolase (3AMACHYD), EC 3.5.1.-
   3-Aminoacrylate + H+ + H2O -> Malonate semialdehyde + Ammonium  (cytosol)
   Genes: WP_067810703.1 or WP_067813207.1 or WP_067814202.1 or WP_067828185.1

40. Uracil phosphoribosyltransferase (UPPRT), EC 2.4.2.9
   5-Phospho-alpha-D-ribose 1-diphosphate + Uracil -> Diphosphate + UMP  (cytosol)
   Genes: WP_067811566.1 or WP_067821203.1

41. 5'-nucleotidase (UMP) (NTD2), EC 3.1.3.5
   H2O + UMP -> Phosphate + Uridine  (cytosol)
   Genes: WP_084000568.1 or WP_084000669.1

42. UMP kinase (UMPK), EC 2.7.4.4
   ATP + UMP <-> ADP + UDP  (cytosol)
   Genes: WP_067813415.1 or WP_084000587.1

43. Cytidylate kinase (CMP) (CYTK1), EC 2.7.4.25
   ATP + CMP <-> ADP + CDP  (cytosol)
   Genes: WP_067813415.1

44. Nucleoside-diphosphate kinase (ATP:CDP) (NDPK3), EC 2.7.4.6
   ATP + CDP <-> ADP + CTP  (cytosol)
   Genes: WP_067812723.1 or WP_067829538.1

45. Nucleoside-triphosphatase (CTP) (NTP5), EC 3.6.1.5
   CTP + H2O -> CDP + H+ + Phosphate  (cytosol)
   Genes: WP_067819470.1 or WP_067823413.1

46. Ribonucleoside-diphosphate reductase (CDP) (RNDR3), EC 1.17.4.1
   CDP + Reduced thioredoxin -> DCDP + H2O + Oxidized thioredoxin  (cytosol)
   Genes: WP_067814470.1 or WP_067820882.1 or WP_067832499.1 or WP_083998761.1 or (WP_067816407.1 and WP_083999564.1)

47. Cytidylate kinase (dCMP) (CYTK2), EC 2.7.4.25
   ATP + DCMP <-> ADP + DCDP  (cytosol)
   Genes: WP_067813415.1

48. Nucleoside-diphosphate kinase (ATP:dCDP) (NDPK7), EC 2.7.4.6
   ATP + DCDP <-> ADP + DCTP  (cytosol)
   Genes: WP_067812723.1 or WP_067829538.1

49. DCTP deaminase (DCTPD), EC 3.5.4.13
   DCTP + H+ + H2O -> DUTP + Ammonium  (cytosol)
   Genes: WP_067814644.1

50. DUTP diphosphatase (DUTPDP), EC 3.6.1.23
   DUTP + H2O -> DUMP + H+ + Diphosphate  (cytosol)
   Genes: WP_067825187.1 or WP_067831034.1 or WP_084000842.1

51. 5'-nucleotidase (dUMP) (NTD1), EC 3.1.3.89
   DUMP + H2O -> Deoxyuridine + Phosphate  (cytosol)
   Genes: WP_084000568.1 or WP_084000669.1

52. Deoxyuridine kinase (ATP:Deoxyuridine) (DURIK1), EC 2.7.1.21
   ATP + Deoxyuridine -> ADP + DUMP + H+  (cytosol)
   Genes: WP_067814736.1

53. Uridylate kinase (dUMP) (URIDK2r), EC 2.7.4.9
   ATP + DUMP <-> ADP + DUDP  (cytosol)
   Genes: WP_084000989.1

54. Nucleoside-diphosphate kinase (ATP:dUDP) (NDPK6), EC 2.7.4.6
   ATP + DUDP <-> ADP + DUTP  (cytosol)
   Genes: WP_067812723.1 or WP_067829538.1

55. Nucleoside triphosphate pyrophosphorylase (dctp) (NTPP3), EC 3.6.1.65
   DCTP + H2O -> DCMP + H+ + Diphosphate  (cytosol)
   Genes: WP_067814693.1 or WP_067822351.1 or WP_067825187.1 or WP_067831942.1 or WP_084000842.1

56. 5'-nucleotidase (dCMP) (NTD3), EC 3.1.3.89
   DCMP + H2O -> Deoxycytidine + Phosphate  (cytosol)
   Genes: WP_084000669.1

57. Deoxycytidine deaminase (DCYTD), EC 3.5.4.5
   Deoxycytidine + H+ + H2O -> Deoxyuridine + Ammonium  (cytosol)

58. Nucleoside triphosphate pyrophosphorylase (ctp) (NTPP4), EC 3.6.1.8
   CTP + H2O -> CMP + H+ + Diphosphate  (cytosol)
   Genes: WP_067814693.1 or WP_067822351.1 or WP_067831942.1

59. Ribonucleoside-triphosphate reductase (CTP) (flavodoxin) (RNTR3c)
   CTP + Flavodoxin (reduced) - obsolete -> DCTP + H2O + Flavodoxin (oxidized) - obsolete  (cytosol)

60. Diguanylate cyclase (DGUNC)
   2 GTP -> 2 Diphosphate + Cyclic diguanosine monophosphate  (cytosol)
   Genes: WP_067816734.1 or WP_067816803.1 or WP_067817935.1 or WP_067818688.1 or WP_067831442.1 or WP_083999775.1 or WP_084000110.1

61. GTP diphosphohydrolase (GTPH1), EC 3.6.1.5
   GTP + 2 H2O -> GMP + 2 H+ + 2 Phosphate  (cytosol)
   Genes: WP_083999447.1

62. GTP amine hydrolysis (spontaneous) (GTPHs)
   GTP + H+ + H2O -> Ammonium + XTP  (cytosol)
   Genes: none (spontaneous)

63. Nucleoside triphosphate pyrophosphorylase (xtp) (NTPP11), EC 3.6.1.66
   H2O + XTP -> H+ + Diphosphate + Xanthosine 5'-phosphate  (cytosol)
   Genes: WP_067817286.1

64. Guanylate cyclase (GUACYC), EC 4.6.1.2
   GTP -> 3',5'-Cyclic GMP + Diphosphate  (cytosol)
   Genes: WP_067832315.1

65. 3',5'-cyclic-nucleotide phosphodiesterase (PDE4), EC 3.1.4.35
   3',5'-Cyclic GMP + H2O -> GMP + H+  (cytosol)
   Genes: WP_067822821.1

66. Linear diguanylate phosphodiesterase (LDGUNPD)
   H2O + 5-Phosphoguanylyl(3->5)guanosine -> 2 GMP + H+  (cytosol)

67. Nucleoside-diphosphate kinase (ATP:GDP) (NDPK1), EC 2.7.4.6
   ATP + GDP <-> ADP + GTP  (cytosol)
   Genes: WP_067812723.1 or WP_067829538.1

68. Nucleoside-diphosphate kinase (ATP:UDP) (NDPK2), EC 2.7.4.6
   ATP + UDP <-> ADP + UTP  (cytosol)
   Genes: WP_067812723.1 or WP_067829538.1

69. Nucleoside triphosphate pyrophosphorylase (utp) (NTPP8), EC 3.6.1.8
   H2O + UTP -> H+ + Diphosphate + UMP  (cytosol)
   Genes: WP_067822351.1

70. Nicotinate-nucleotide adenylyltransferase (NNATr), EC 2.7.7.18
   ATP + H+ + Nicotinate D-ribonucleotide <-> Deamino-NAD+ + Diphosphate  (cytosol)
   Genes: WP_067829493.1

71. 5'-nucleotidase (XMP) (NTD10pp), EC 3.1.3.5
   H2O + Xanthosine 5'-phosphate -> Phosphate + Xanthosine  (periplasm)
   Genes: WP_067813553.1

72. 5'-nucleotidase (IMP) (NTD11pp), EC 3.1.3.5
   H2O + IMP -> Inosine + Phosphate  (periplasm)
   Genes: WP_067813553.1

73. 5'-nucleotidase (UMP) (NTD2pp), EC 3.1.3.5
   H2O + UMP -> Phosphate + Uridine  (periplasm)
   Genes: WP_067813553.1

74. 5'-nucleotidase (dCMP) (NTD3pp), EC 3.1.3.89
   DCMP + H2O -> Deoxycytidine + Phosphate  (periplasm)
   Genes: WP_067813553.1

75. 5'-nucleotidase (CMP) (NTD4), EC 3.1.3.91
   CMP + H2O -> Cytidine + Phosphate  (cytosol)
   Genes: WP_083999488.1 or WP_084000669.1

76. Cytidine deaminase (CYTD), EC 3.5.4.5
   Cytidine + H+ + H2O -> Ammonium + Uridine  (cytosol)
   Genes: WP_067823963.1

77. 5'-nucleotidase (CMP) (NTD4pp), EC 3.1.3.91
   CMP + H2O -> Cytidine + Phosphate  (periplasm)
   Genes: WP_067813553.1

78. 5'-nucleotidase (dTMP) (NTD5pp), EC 3.1.3.89
   DTMP + H2O -> Phosphate + Thymidine  (periplasm)
   Genes: WP_067813553.1

79. 5'-nucleotidase (dAMP) (NTD6pp), EC 3.1.3.89
   DAMP + H2O -> Deoxyadenosine + Phosphate  (periplasm)
   Genes: WP_067813553.1

80. 5'-nucleotidase (AMP) (NTD7), EC 3.1.3.5
   AMP + H2O -> Adenosine + Phosphate  (cytosol)
   Genes: WP_083999488.1 or WP_084000669.1

81. Adenosine deaminase (ADA), EC 3.5.4.4
   Adenosine + H+ + H2O -> Inosine + Ammonium  (cytosol)
   Genes: WP_067813159.1 or WP_067815238.1 or WP_067826246.1

82. Adenosine kinase (ADNK1), EC 2.7.1.74
   Adenosine + ATP -> ADP + AMP + H+  (cytosol)
   Genes: WP_067812723.1 or WP_067822830.1 or WP_067830657.1

83. 5'-nucleotidase (AMP) (NTD7pp), EC 3.1.3.5
   AMP + H2O -> Adenosine + Phosphate  (periplasm)
   Genes: WP_067813553.1

84. 5'-nucleotidase (dGMP) (NTD8pp), EC 3.1.3.89
   DGMP + H2O -> Deoxyguanosine + Phosphate  (periplasm)
   Genes: WP_067813553.1

85. 5'-nucleotidase (GMP) (NTD9pp), EC 3.1.3.5
   GMP + H2O -> Guanosine + Phosphate  (periplasm)
   Genes: WP_067813553.1

86. Nucleoside-triphosphatase (GTP) (NTP3), EC 3.6.5.6
   GTP + H2O -> GDP + H+ + Phosphate  (cytosol)
   Genes: WP_067819470.1 or WP_067823413.1

87. Nucleoside triphosphate pyrophosphorylase (gtp) (NTPP2), EC 3.6.1.8
   GTP + H2O -> GMP + H+ + Diphosphate  (cytosol)
   Genes: WP_067821676.1 or WP_067822351.1

88. Nucleoside triphosphate pyrophosphorylase (atp) (NTPP6), EC 3.6.1.8
   ATP + H2O -> AMP + H+ + Diphosphate  (cytosol)
   Genes: WP_067822351.1

89. Nucleoside triphosphate tripolyhydrolase (NTPTP2)
   GTP + H2O -> Guanosine + Inorganic triphosphate  (cytosol)
   Genes: WP_067817166.1

90. Ribonucleoside-diphosphate reductase (ADP) (RNDR1), EC 1.17.4.1
   ADP + Reduced thioredoxin -> DADP + H2O + Oxidized thioredoxin  (cytosol)
   Genes: WP_067814470.1 or WP_067820882.1 or WP_067832499.1 or WP_083998761.1 or (WP_067816407.1 and WP_083999564.1)

91. Deoxyadenylate kinase (DADK), EC 2.7.4.3
   ATP + DAMP <-> ADP + DADP  (cytosol)
   Genes: WP_067812723.1 or WP_067822830.1 or WP_067831143.1

92. Nucleoside-diphosphate kinase (ATP:dADP) (NDPK8), EC 2.7.4.6
   ATP + DADP <-> ADP + DATP  (cytosol)
   Genes: WP_067812723.1 or WP_067829538.1

93. DATP amine hydrolysis (spontaneous) (DATPHs)
   DATP + H+ + H2O -> DITP + Ammonium  (cytosol)
   Genes: none (spontaneous)

94. Nucleoside triphosphate pyrophosphorylase (ditp) (NTPP10), EC 3.6.1.66
   DITP + H2O -> DIMP + H+ + Diphosphate  (cytosol)
   Genes: WP_067817286.1 or WP_067822351.1

95. 5'-nucleotidase (dIMP) (NTD12)
   DIMP + H2O -> Deoxyinosine + Phosphate  (cytosol)
   Genes: WP_084000669.1

96. Nucleoside triphosphate pyrophosphorylase (datp) (NTPP5), EC 3.6.1.19
   DATP + H2O -> DAMP + H+ + Diphosphate  (cytosol)
   Genes: WP_067822351.1 or WP_067825187.1 or WP_083999665.1

97. 5'-nucleotidase (dAMP) (NTD6), EC 3.1.3.89
   DAMP + H2O -> Deoxyadenosine + Phosphate  (cytosol)
   Genes: WP_084000669.1

98. Deoxyadenosine deaminase (DADA), EC 3.5.4.4
   Deoxyadenosine + H+ + H2O -> Deoxyinosine + Ammonium  (cytosol)
   Genes: WP_067813159.1 or WP_067815238.1

99. Ribonucleoside-diphosphate reductase (GDP) (RNDR2), EC 1.17.4.1
   GDP + Reduced thioredoxin -> DGDP + H2O + Oxidized thioredoxin  (cytosol)
   Genes: WP_067814470.1 or WP_067820882.1 or WP_067832499.1 or WP_083998761.1 or (WP_067816407.1 and WP_083999564.1)

100. Deoxyguanylate kinase (dGMP:ATP) (DGK1), EC 2.7.4.8
   ATP + DGMP <-> ADP + DGDP  (cytosol)
   Genes: WP_067811359.1

101. Nucleoside-diphosphate kinase (ATP:dGDP) (NDPK5), EC 2.7.4.6
   ATP + DGDP <-> ADP + DGTP  (cytosol)
   Genes: WP_067812723.1 or WP_067829538.1

102. Nucleoside triphosphate pyrophosphorylase (dgtp) (NTPP1), EC 3.6.1.19
   DGTP + H2O -> DGMP + H+ + Diphosphate  (cytosol)
   Genes: WP_067821676.1 or WP_067822351.1

103. 5'-nucleotidase (dGMP) (NTD8), EC 3.1.3.89
   DGMP + H2O -> Deoxyguanosine + Phosphate  (cytosol)
   Genes: WP_084000669.1

104. Nucleoside triphosphate tripolyhydrolase (NTPTP1), EC 3.1.5.1
   DGTP + H2O -> Deoxyguanosine + Inorganic triphosphate  (cytosol)
   Genes: WP_067817166.1

105. Ribonucleoside-diphosphate reductase (UDP) (RNDR4), EC 1.17.4.1
   Reduced thioredoxin + UDP -> DUDP + H2O + Oxidized thioredoxin  (cytosol)
   Genes: WP_067814470.1 or WP_067820882.1 or WP_067832499.1 or WP_083998761.1 or (WP_067816407.1 and WP_083999564.1)

106. DTMP kinase (DTMPK), EC 2.7.4.9
   ATP + DTMP <-> ADP + DTDP  (cytosol)
   Genes: WP_084000989.1

107. Nucleoside-diphosphate kinase (ATP:dTDP) (NDPK4), EC 2.7.4.6
   ATP + DTDP <-> ADP + DTTP  (cytosol)
   Genes: WP_067812723.1 or WP_067829538.1

108. Nucleoside triphosphate pyrophosphorylase (dttp) (NTPP7), EC 3.6.1.19
   DTTP + H2O -> DTMP + H+ + Diphosphate  (cytosol)
   Genes: WP_067822351.1 or WP_067825187.1 or WP_084000842.1

109. 5'-nucleotidase (dTMP) (NTD5), EC 3.1.3.89
   DTMP + H2O -> Phosphate + Thymidine  (cytosol)
   Genes: WP_084000568.1 or WP_084000669.1

110. Thymidine kinase (ATP:thymidine) (TMDK1), EC 2.7.1.21
   ATP + Thymidine -> ADP + DTMP + H+  (cytosol)
   Genes: WP_067814736.1